L-histidine biosynthesis in Caulobacter mirabilis

Class: Amino-acid biosynthesis. Proteins placed by automatic annotation (unreviewed entries).

Sub-pathway: L-histidine from 5-phospho-alpha-D-ribose 1-diphosphate
Step 1 of 9: ATP phosphoribosyltransferase (EC 2.4.2.17). Genes: CSW64_01965 (A0A2D2ATC5)
  1-(5-phospho-beta-D-ribosyl)-ATP + diphosphate = 5-phospho-alpha-D-ribose 1-diphosphate + ATP [RHEA:18473]
Step 2 of 9: phosphoribosyl-ATP diphosphatase (EC 3.6.1.31). Genes: hisE (CSW64_20755, A0A2D2B331)
  1-(5-phospho-beta-D-ribosyl)-ATP + H2O = 1-(5-phospho-beta-D-ribosyl)-5'-AMP + diphosphate + H(+) [RHEA:22828]
Step 3 of 9: phosphoribosyl-AMP cyclohydrolase (EC 3.5.4.19); phosphoribosyl-ATP diphosphatase (EC 3.6.1.31). Genes: hisI (CSW64_19090, A0A2D2B266)
  1-(5-phospho-beta-D-ribosyl)-5'-AMP + H2O = 1-(5-phospho-beta-D-ribosyl)-5-[(5-phospho-beta-D-ribosylamino)methylideneamino]imidazole-4-carboxamide [RHEA:20049]
  1-(5-phospho-beta-D-ribosyl)-ATP + H2O = 1-(5-phospho-beta-D-ribosyl)-5'-AMP + diphosphate + H(+) [RHEA:22828]
Step 4 of 9: 1-(5-phosphoribosyl)-5-[(5-phosphoribosylamino)methylideneamino]imidazole-4-carboxamide isomerase (EC 5.3.1.16). Genes: hisA (CSW64_20765, A0A2D2B313)
  1-(5-phospho-beta-D-ribosyl)-5-[(5-phospho-beta-D-ribosylamino)methylideneamino]imidazole-4-carboxamide = 5-[(5-phospho-1-deoxy-D-ribulos-1-ylimino)methylamino]-1-(5-phospho-beta-D-ribosyl)imidazole-4-carboxamide [RHEA:15469]
Step 5 of 9: imidazole glycerol-phosphate synthase (EC 4.3.2.10). Genes: hisF (CSW64_20760, A0A2D2B350)
  5-[(5-phospho-1-deoxy-D-ribulos-1-ylimino)methylamino]-1-(5-phospho-beta-D-ribosyl)imidazole-4-carboxamide + L-glutamine = D-erythro-1-(imidazol-4-yl)glycerol 3-phosphate + 5-amino-1-(5-phospho-beta-D-ribosyl)imidazole-4-carboxamide + L-glutamate + H(+) [RHEA:24793]
Step 5 of 9: imidazole glycerol-phosphate synthase (EC 4.3.2.10); glutaminase (EC 3.5.1.2). Genes: hisH (CSW64_20770, A0A2D2B363)
  5-[(5-phospho-1-deoxy-D-ribulos-1-ylimino)methylamino]-1-(5-phospho-beta-D-ribosyl)imidazole-4-carboxamide + L-glutamine = D-erythro-1-(imidazol-4-yl)glycerol 3-phosphate + 5-amino-1-(5-phospho-beta-D-ribosyl)imidazole-4-carboxamide + L-glutamate + H(+) [RHEA:24793]
  L-glutamine + H2O = L-glutamate + NH4(+) [RHEA:15889]
Step 6 of 9: imidazoleglycerol-phosphate dehydratase (EC 4.2.1.19). Genes: hisB (CSW64_20775, A0A2D2B327)
  D-erythro-1-(imidazol-4-yl)glycerol 3-phosphate = 3-(imidazol-4-yl)-2-oxopropyl phosphate + H2O [RHEA:11040]
Step 7 of 9: histidinol-phosphate transaminase (EC 2.6.1.9). Genes: hisC (CSW64_14970, A0A2D2B458)
  L-histidinol phosphate + 2-oxoglutarate = 3-(imidazol-4-yl)-2-oxopropyl phosphate + L-glutamate [RHEA:23744]
Step 9 of 9: histidinol dehydrogenase (EC 1.1.1.23). Genes: hisD (CSW64_14515, A0A2D2AZW5)
  L-histidinol + 2 NAD(+) + H2O = L-histidine + 2 NADH + 3 H(+) [RHEA:20641]
